Phosphatidylethanolamine biosynthesis in Paraburkholderia fungorum

Class: Phospholipid metabolism. Proteins placed by automatic annotation (unreviewed entries).

Sub-pathway: phosphatidylethanolamine from CDP-diacylglycerol
Step 2 of 2: phosphatidylserine decarboxylase (EC 4.1.1.65). Genes: psd (SAMN05443245_1274, A0A1H1ANJ8)
  a 1,2-diacyl-sn-glycero-3-phospho-L-serine + H(+) = a 1,2-diacyl-sn-glycero-3-phosphoethanolamine + CO2 [RHEA:20828]
